Pathway: Parathyroid hormone synthesis, secretion and action - Odocoileus virginianus (white-tailed deer)
KEGG pathway ovr04928
Organism: Odocoileus virginianus (white-tailed deer) (Eukaryotes > Animals > Mammals > Artiodactyla)
Derived from the reference map by orthology, which does not show that the pathway is active here.
Class: Organismal Systems > Endocrine system

Parathyroid hormone (PTH) is a key regulator of calcium and phosphorus homeostasis. The principal regulators of PTH secretion are extracellular ionized calcium (Ca2+) and 1,25-dihydroxyvitamin D (1,25(OH)2D3). Under conditions of dietary Ca restriction, a decrement in serum Ca concentration induces release of PTH from the parathyroid gland. PTH acts on bone and kidney to stimulate bone turnover, increase the circulating levels of 1,25(OH)2D3 and calcium and inhibit the reabsorption of phosphate from the glomerular filtrate. This hormone exerts its actions via binding to the PTH/PTH-related peptide receptor (PTH1R). PTH1R primarily activates two sub-types of heterotrimeric Gproteins: Gs and Gq , which in turn regulate the activity of adenylyl cyclases and phospholipase C (PLC) that control the flow of cAMP/PKA and IP/PKC signaling cascades, respectively.

[Interactions and regulation (reference wiring, genes placed by orthology)]
- Calcium cation activates CASR.
- CASR activates GNAI1/GNAI2 and GNA11/110145442 [GNAQ].
- GNAI1/GNAI2 inhibits ADCY1 group (ADCY1, ADCY2, ADCY3, ADCY4, ADCY5, ADCY6, ADCY7, ADCY8, ADCY9).
- ADCY1 group activates 3',5'-Cyclic AMP.
- GNA11/110145442 [GNAQ] activates PLCB2 group (PLCB2, PLCB1, PLCB3, PLCB4).
- PLCB2 group activates D-myo-Inositol 1,4,5-trisphosphate.
- D-myo-Inositol 1,4,5-trisphosphate activates ITPR1/ITPR2/ITPR3.
- GCM2/GCM1 induces expression of PTH.
- SP1 induces expression of PTH.
- FGF23 activates FGFR1.
- FGFR1 binds KL.
- Calcitriol activates VDR.
- VDR represses expression of PTH.
- MAPK3/MAPK1/110134021 [ERK] activates EGR1.
- EGR1 represses expression of PTH.
- The complex of FGFR1 + KL indirectly activates MAPK3/MAPK1/110134021 [ERK].
- MAPK3/MAPK1/110134021 [ERK] activates SGK1 by phosphorylation.
- MAPK3/MAPK1/110134021 [ERK] indirectly inhibits CYP27B1.
- MAPK3/MAPK1/110134021 [ERK] indirectly activates CYP24A1.
- SGK1 activates WNK1 group (WNK1, WNK2, WNK4, WNK3) and NHERF1 by phosphorylation.
- WNK1 group activates STK39/OXSR1 by phosphorylation.
- STK39/OXSR1 activates SLC12A3 by phosphorylation.
- Calcium cation activates PRKCA/PRKCB/PRKCG.
- PRKCA/PRKCB/PRKCG activates NHERF1 by phosphorylation.
- PTH activates PTH1R.
- PTH1R activates ARRB2/ARRB1, GNA11/110145442 [GNAQ], GNAS/110145035 [GNAS], GNA12/GNA13 and GNAI1/GNAI2.
- PLCB2 group activates Diacylglycerol.
- Diacylglycerol activates PRKCA/PRKCB/PRKCG.
- GNA12/GNA13 activates ARHGEF1/ARHGEF11.
- ARHGEF1/ARHGEF11 activates RHOA.
- RHOA activates PLD1/PLD2.
- GNAS/110145035 [GNAS] activates ADCY1 group.
- 3',5'-Cyclic AMP activates PRKACB/PRKACA.
- PRKACB/PRKACA indirectly activates CYP27B1.
- PRKACB/PRKACA indirectly inhibits CYP24A1 and MEF2A/MEF2C/139035699 [MEF2A].
- PRKACB/PRKACA activates NHERF1, NACA/139030947 [EGD2], CREB1 group (CREB1, ATF2, CREB3L1, CREB3, CREB3L4, CREB3L3, CREB3L2, ATF4, CREB5, ATF6B) and RUNX2 by phosphorylation.
- PRKACB/PRKACA indirectly induces expression of NR4A2.
- NR4A2 induces expression of FGF23.
- MEF2A/MEF2C/139035699 [MEF2A] induces expression of SOST.
- RUNX2 induces expression of MMP13.
- CREB1 group induces expression of TNFSF11, BCL2, CDKN1A and FOS.
- ARRB2/ARRB1 activates ARAF/BRAF/RAF1.
- ARAF/BRAF/RAF1 activates MAP2K1 by phosphorylation.
- MAP2K1 activates MAPK3/MAPK1/110134021 [ERK] by phosphorylation.
- GNAI1/GNAI2 activates MMP14 group (MMP14, MMP15, MMP16, MMP17, MMP24, MMP25).
- MMP14 group activates HBEGF.
- HBEGF activates EGFR.
- EGFR indirectly activates MAPK3/MAPK1/110134021 [ERK].
- The complex of NACA/139030947 [EGD2] + JUND induces expression of BGLAP and LRP6/LRP5.
- FOS binds RUNX2.

[Genes]
- PLD1 (110127741): phospholipase D1/2 [K01115; EC 3.1.4.4]
- PLD2 (110150163): phospholipase D1/2 [K01115; EC 3.1.4.4]
- BCL2 (110145364): apoptosis regulator Bcl-2 [K02161]
- PRKCA (110126191): classical protein kinase C alpha type [K02677; EC 2.7.11.13]
- LRP6 (110130591): low density lipoprotein receptor-related protein 5/6 [K03068]
- LRP5 (110141985): low density lipoprotein receptor-related protein 5/6 [K03068]
- NACA (110131456): nascent polypeptide-associated complex subunit alpha [K03626]
- 139030947: nascent polypeptide-associated complex subunit alpha [K03626]
- PRKACB (110135917): protein kinase A [K04345; EC 2.7.11.11]
- PRKACA (110152813): protein kinase A [K04345; EC 2.7.11.11]
- GNA12 (110146713): guanine nucleotide-binding protein subunit alpha-12 [K04346]
- EGFR (110135620): epidermal growth factor receptor [K04361; EC 2.7.10.1]
- FGFR1 (110126587): (RefSeq) fibroblast growth factor receptor 1 isoform X1 [K04362; EC 2.7.10.1]
- BRAF (110140778): B-Raf proto-oncogene serine/threonine-protein kinase [K04365; EC 2.7.11.1]
- RAF1 (110124147): RAF proto-oncogene serine/threonine-protein kinase [K04366; EC 2.7.11.1]
- MAP2K1 (110126920): mitogen-activated protein kinase kinase 1 [K04368; EC 2.7.12.2]
- MAPK3 (110131754): mitogen-activated protein kinase 1/3 [K04371; EC 2.7.11.24]
- 110134021: mitogen-activated protein kinase 1/3 [K04371; EC 2.7.11.24]
- MAPK1 (110147721): mitogen-activated protein kinase 1/3 [K04371; EC 2.7.11.24]
- ATF4 (110130094): cyclic AMP-dependent transcription factor ATF-4 [K04374]
- FOS (110140141): proto-oncogene protein c-fos [K04379]
- ARRB2 (110150138): beta-arrestin [K04439]
- ARRB1 (110150574): beta-arrestin [K04439]
- JUND (110131667): transcription factor jun-D [K04449]
- ATF2 (110134495): cyclic AMP-dependent transcription factor ATF-2 [K04450]
- MEF2C (110126002): MADS-box transcription enhancer factor 2C [K04454]
- RHOA (110152257): Ras homolog gene family, member A [K04513]
- PTH1R (110152312): parathyroid hormone receptor 1 [K04585]
- CASR (110146979): calcium-sensing receptor [K04612]
- GNAI1 (110130738): guanine nucleotide-binding protein G(i) subunit alpha [K04630]
- GNAI2 (110152227): guanine nucleotide-binding protein G(i) subunit alpha [K04630]
- GNAS (110145034): guanine nucleotide-binding protein G(s) subunit alpha [K04632]
- 110145035: guanine nucleotide-binding protein G(s) subunit alpha [K04632]
- 110145442: guanine nucleotide-binding protein G(q) subunit alpha [K04634]
- GNA11 (110138312): guanine nucleotide-binding protein subunit alpha-11 [K04635]
- GNA13 (110126165): guanine nucleotide-binding protein subunit alpha-13 [K04639]
- SP1 (110138233): transcription factor Sp1 [K04684]
- ITPR1 (110151444): inositol 1,4,5-triphosphate receptor type 1 [K04958]
- ITPR2 (110138844): inositol 1,4,5-triphosphate receptor type 2 [K04959]
- ITPR3 (110130147): inositol 1,4,5-triphosphate receptor type 3 [K04960]
- PTH (110124489): parathyroid hormone [K05261]
- TNFSF11 (110146789): (RefSeq) tumor necrosis factor ligand superfamily member 11 [K05473]
- PLCB2 (110124038): phosphatidylinositol phospholipase C, beta [K05858; EC 3.1.4.11]
- PLCB1 (110140950): phosphatidylinositol phospholipase C, beta [K05858; EC 3.1.4.11]
- PLCB3 (110143609): phosphatidylinositol phospholipase C, beta [K05858; EC 3.1.4.11]
- PLCB4 (110145719): phosphatidylinositol phospholipase C, beta [K05858; EC 3.1.4.11]
- CREB1 (110150808): cyclic AMP-responsive element-binding protein 1 [K05870]
- CDKN1A (110126257): cyclin-dependent kinase inhibitor 1A [K06625]
- CYP24A1 (110151247): vitamin D3 24-hydroxylase [K07436; EC 1.14.15.16]
- CYP27B1 (110124817): calcidiol 1-monooxygenase (25-hydroxyvitamin D3 1alpha-hydroxylase) [K07438; EC 1.14.15.18]
- MMP14 (110147730): matrix metalloproteinase-14 (membrane-inserted) [K07763; EC 3.4.24.80]
- MMP13 (110141480): matrix metalloproteinase-13 (collagenase 3) [K07994; EC 3.4.24.-]
- MMP15 (110135594): matrix metalloproteinase-15 (membrane-inserted) [K07995; EC 3.4.24.-]
- MMP16 (110152137): matrix metalloproteinase-16 (membrane-inserted) [K07996; EC 3.4.24.-]
- MMP17 (110145404): matrix metalloproteinase-17 (membrane-inserted) [K07997; EC 3.4.24.-]
- MMP24 (110137599): matrix metalloproteinase-24 (membrane-inserted) [K08002; EC 3.4.24.-]
- MMP25 (110148042): matrix metalloproteinase-25 (membrane-inserted) [K08003; EC 3.4.24.-]
- ADCY1 (110151950): adenylate cyclase 1 [K08041; EC 4.6.1.1]
- ADCY2 (110132453): adenylate cyclase 2 [K08042; EC 4.6.1.1]
- ADCY3 (110122844): adenylate cyclase 3 [K08043; EC 4.6.1.1]
- ADCY4 (110129558): adenylate cyclase 4 [K08044; EC 4.6.1.1]
- ADCY5 (110142129): adenylate cyclase 5 [K08045; EC 4.6.1.1]
- ADCY6 (110133181): adenylate cyclase 6 [K08046; EC 4.6.1.1]
- ADCY7 (110150599): adenylate cyclase 7 [K08047; EC 4.6.1.1]
- ADCY8 (110125904): adenylate cyclase 8 [K08048; EC 4.6.1.1]
- ADCY9 (110151852): adenylate cyclase 9 [K08049; EC 4.6.1.1]
- HBEGF (110129337): heparin-binding EGF-like growth factor [K08523]
- RXRA (139031270): retinoid X receptor alpha [K08524]
- RXRB (110130145): retinoid X receptor beta [K08525]
- RXRG (110132090): retinoid X receptor gamma [K08526]
- VDR (110134619): vitamin D3 receptor [K08539]
- NR4A2 (110148455): nuclear receptor subfamily 4 group A member 2 [K08558]
- STK39 (110125594): serine/threonine-protein kinase OSR1/STK39 [K08835; EC 2.7.11.1]
- OXSR1 (110151543): serine/threonine-protein kinase OSR1/STK39 [K08835; EC 2.7.11.1]
- ARAF (110148464): A-Raf proto-oncogene serine/threonine-protein kinase [K08845; EC 2.7.11.1]
- WNK1 (110130290): WNK lysine deficient protein kinase [K08867; EC 2.7.11.1]
- WNK2 (110130451): WNK lysine deficient protein kinase [K08867; EC 2.7.11.1]
- WNK4 (110133852): WNK lysine deficient protein kinase [K08867; EC 2.7.11.1]
- WNK3 (110147952): WNK lysine deficient protein kinase [K08867; EC 2.7.11.1]
- CREB5 (110136668): cyclic AMP-responsive element-binding protein 5 [K09047]
- CREB3L1 (110122636): cyclic AMP-responsive element-binding protein 3 [K09048]
- CREB3 (110129214): cyclic AMP-responsive element-binding protein 3 [K09048]
- CREB3L4 (110135673): cyclic AMP-responsive element-binding protein 3 [K09048]
- CREB3L3 (110138342): cyclic AMP-responsive element-binding protein 3 [K09048]
- CREB3L2 (110148716): cyclic AMP-responsive element-binding protein 3 [K09048]
- ATF6B (110147757): cyclic AMP-dependent transcription factor ATF-6 beta [K09049]
- EGR1 (110147106): early growth response protein 1 [K09203]
- MEF2A (110149460): MADS-box transcription enhancer factor 2A [K09260]
- 139035699: MADS-box transcription enhancer factor 2A [K09260]
- RUNX2 (110131899): runt-related transcription factor 2 [K09278]
- ARHGEF1 (110123328): Rho guanine nucleotide exchange factor 1 [K12330]
- ARHGEF11 (110148695): Rho guanine nucleotide exchange factor 11 [K12331]
- PDE4D (110122466): cAMP-specific phosphodiesterase 4 [K13293; EC 3.1.4.53]
- PDE4B (110127496): cAMP-specific phosphodiesterase 4 [K13293; EC 3.1.4.53]
- PDE4C (110131660): cAMP-specific phosphodiesterase 4 [K13293; EC 3.1.4.53]
- PDE4A (110142923): cAMP-specific phosphodiesterase 4 [K13293; EC 3.1.4.53]
- SGK1 (110147074): serum/glucocorticoid-regulated kinase 1 [K13302; EC 2.7.11.1]
- NHERF1 (110124240): sodium/hydrogen exchange regulatory cofactor NHE-RF1 [K13365]
- SLC12A3 (110143992): solute carrier family 12 (sodium/chloride transporter), member 3 [K14426]
- KL (110124859): klotho [K14756; EC 3.2.1.31]
- SOST (110134436): sclerostin [K16834]
- PRKCB (110128474): classical protein kinase C beta type [K19662; EC 2.7.11.13]
- PRKCG (110145265): classical protein kinase C gamma type [K19663; EC 2.7.11.13]
- GCM2 (110135794): chorion-specific transcription factor GCM [K21598]
- GCM1 (110143139): chorion-specific transcription factor GCM [K21598]
- FGF23 (110122330): fibroblast growth factor 23 [K22428]
- BGLAP (110149805): osteocalcin [K22609]
